A KEGG organism pathway
Organism: Koleobacter methoxysyntrophicus (Prokaryotes > Bacteria > Clostridia > Koleobacter)
Derived from the reference map by orthology, which does not show that the pathway is active here.

[Reactions]
myo-Inositol <=> 2,4,6/3,5-Pentahydroxycyclohexanone. myo-Inositol + NAD+ <=> 2,4,6/3,5-Pentahydroxycyclohexanone + NADH + H+ (R01183, EC 1.1.1.18). Catalysed by myo-inositol 2-dehydrogenase / D-chiro-inositol 1-dehydrogenase: iolG_2 (H0A61_01002).
Glycerone phosphate => D-Glyceraldehyde 3-phosphate. D-Glyceraldehyde 3-phosphate <=> Glycerone phosphate (R01015, EC 5.3.1.1). Catalysed by triosephosphate isomerase (TIM): tpiA (H0A61_02864).
2,4,6/3,5-Pentahydroxycyclohexanone => 3-Dehydro-scyllo-inosose. 2,4,6/3,5-Pentahydroxycyclohexanone + NAD+ <=> 3-Dehydro-scyllo-inosose + NADH + H+ (R11770, EC 1.1.1.-). Catalysed by scyllo-inosose 3-dehydrogenase: iolM (H0A61_01003).
5-Dehydro-L-gluconate <=> D-Tagaturonate (R11772, EC 5.1.-.-). Catalysed by 5-keto-L-gluconate epimerase: iolO (H0A61_01005).
1D-myo-Inositol 3-phosphate => CDP-1L-myo-inositol. CTP + 1D-myo-Inositol 3-phosphate <=> Diphosphate + CDP-1L-myo-inositol (R09669, EC 2.7.7.74). Catalysed by 1L-myo-inositol 1-phosphate cytidylyltransferase / CDP-L-myo-inositol myo-inositolphosphotransferase: spsI (H0A61_00158).
CDP-1L-myo-inositol + 1D-myo-Inositol 3-phosphate => Bis(1L-myo-inositol)-3,1'-phosphate 1-phosphate. CDP-1L-myo-inositol + 1D-myo-Inositol 3-phosphate <=> CMP + Bis(1L-myo-inositol)-3,1'-phosphate 1-phosphate (R09670, EC 2.7.8.34). Catalysed by 1L-myo-inositol 1-phosphate cytidylyltransferase / CDP-L-myo-inositol myo-inositolphosphotransferase: spsI.
D-Glucose 6-phosphate <=> 1D-myo-Inositol 3-phosphate (R07324, EC 5.5.1.4). Catalysed by myo-inositol-1-phosphate synthase: ino1 (H0A61_00157).
1D-chiro-Inositol <=> 1-Keto-D-chiro-inositol. 1D-chiro-Inositol + NAD+ <=> 1-Keto-D-chiro-inositol + NADH + H+ (R09951, EC 1.1.1.369). Catalysed by myo-inositol 2-dehydrogenase / D-chiro-inositol 1-dehydrogenase: iolG_2.

This pathway is Inositol phosphate metabolism - Koleobacter methoxysyntrophicus.
KEGG pathway kme00562
Class: Metabolism > Carbohydrate metabolism
